Quorum sensing - Azospirillum doebereinerae
KEGG pathway adj02024
Organism: Azospirillum doebereinerae (Prokaryotes > Bacteria > Alphaproteobacteria > Azospirillum)
Genes are placed on KEGG's reference pathway by orthology. The organism may not use every step.
Class: Cellular Processes > Cellular community - prokaryotes

Genes:
* ACIU1J_21830: sigma-54-dependent transcriptional regulator [K10912]
* hfq (ACIU1J_03705): (GenBank) RNA chaperone Hfq [K03666]
* trpE (ACIU1J_04920): (GenBank) anthranilate synthase component I [K01657; EC 4.1.3.27]
* ACIU1J_04945: anthranilate synthase component II [K01658; EC 4.1.3.27]
* ACIU1J_07655: class II 3-deoxy-7-phosphoheptulonate synthase [K01626; EC 2.5.1.54]
* ACIU1J_28690: response regulator [K07667]
* ACIU1J_16535: extracellular solute-binding protein [K02055]
* ACIU1J_16655: ABC transporter substrate-binding protein [K02055]
* ACIU1J_16695: ABC transporter substrate-binding protein [K02055]
* ACIU1J_18890: ABC transporter substrate-binding protein [K02055]
* ACIU1J_21245: PotD/PotF family extracellular solute-binding protein [K02055]
* ACIU1J_28175: ABC transporter substrate-binding protein [K02055]
* ACIU1J_29515: ABC transporter substrate-binding protein [K02055]
* ACIU1J_30470: ABC transporter substrate-binding protein [K02055]
* ACIU1J_16520: ABC transporter permease [K02053]
* ACIU1J_16670: ABC transporter permease [K02053]
* ACIU1J_16705: ABC transporter permease [K02053]
* ACIU1J_18900: ABC transporter permease [K02053]
* ACIU1J_21230: ABC transporter permease [K02053]
* ACIU1J_28155: ABC transporter permease [K02053]
* ACIU1J_30455: ABC transporter permease [K02053]
* ACIU1J_16525: ABC transporter permease [K02054]
* ACIU1J_16665: ABC transporter permease [K02054]
* ACIU1J_16700: ABC transporter permease [K02054]
* ACIU1J_18895: ABC transporter permease [K02054]
* ACIU1J_21235: ABC transporter permease [K02054]
* ACIU1J_28150: ABC transporter permease [K02054]
* ACIU1J_30460: ABC transporter permease [K02054]
* ACIU1J_16530: ABC transporter ATP-binding protein [K02052]
* ACIU1J_16690: ABC transporter ATP-binding protein [K02052]
* ACIU1J_18885: ABC transporter ATP-binding protein [K02052]
* ACIU1J_21240: ABC transporter ATP-binding protein [K02052]
* ACIU1J_28145: ABC transporter ATP-binding protein [K02052]
* ACIU1J_29510: ABC transporter ATP-binding protein [K02052]
* ACIU1J_30465: ABC transporter ATP-binding protein [K02052]
* ACIU1J_03625: ABC transporter substrate-binding protein [K01999]
* ACIU1J_03870: ABC transporter substrate-binding protein [K01999]
* ACIU1J_06470: ABC transporter substrate-binding protein [K01999]
* ACIU1J_06505: ABC transporter substrate-binding protein [K01999]
* ACIU1J_08830: ABC transporter substrate-binding protein [K01999]
* ACIU1J_09380: ABC transporter substrate-binding protein [K01999]
* ACIU1J_09795: ABC transporter substrate-binding protein [K01999]
* ACIU1J_11040: ABC transporter substrate-binding protein [K01999]
* ACIU1J_13115: ABC transporter substrate-binding protein [K01999]
* ACIU1J_15005: ABC transporter substrate-binding protein [K01999]
* ACIU1J_15170: ABC transporter substrate-binding protein [K01999]
* ACIU1J_15860: ABC transporter substrate-binding protein [K01999]
* ACIU1J_16375: ABC transporter substrate-binding protein [K01999]
* ACIU1J_16420: ABC transporter substrate-binding protein [K01999]
* ACIU1J_17070: ABC transporter substrate-binding protein [K01999]
* ACIU1J_18085: ABC transporter substrate-binding protein [K01999]
* ACIU1J_18250: ABC transporter substrate-binding protein [K01999]
* ACIU1J_19870: branched-chain amino acid ABC transporter substrate-binding protein [K01999]
* ACIU1J_20845: ABC transporter substrate-binding protein [K01999]
* ACIU1J_21480: ABC transporter substrate-binding protein [K01999]
* ACIU1J_22060: ABC transporter substrate-binding protein [K01999]
* ACIU1J_22285: ABC transporter substrate-binding protein [K01999]
* ACIU1J_23260: ABC transporter substrate-binding protein [K01999]
* ACIU1J_23750: ABC transporter substrate-binding protein [K01999]
* ACIU1J_23805: ABC transporter substrate-binding protein [K01999]
* ACIU1J_24305: ABC transporter substrate-binding protein [K01999]
* ACIU1J_24555: ABC transporter substrate-binding protein [K01999]
* ACIU1J_24735: ABC transporter substrate-binding protein [K01999]
* ACIU1J_25285: ABC transporter substrate-binding protein [K01999]
* ACIU1J_25555: ABC transporter substrate-binding protein [K01999]
* ACIU1J_25890: ABC transporter substrate-binding protein [K01999]
* ACIU1J_26135: ABC transporter substrate-binding protein [K01999]
* ACIU1J_26190: ABC transporter substrate-binding protein [K01999]
* ACIU1J_26675: ABC transporter substrate-binding protein [K01999]
* ACIU1J_28590: ABC transporter substrate-binding protein [K01999]
* ACIU1J_30545: ABC transporter substrate-binding protein [K01999]
* ACIU1J_31000: ABC transporter substrate-binding protein [K01999]
* ACIU1J_03875: branched-chain amino acid ABC transporter permease [K01997]
* ACIU1J_08835: branched-chain amino acid ABC transporter permease [K01997]
* ACIU1J_09385: ABC transporter permease [K01997]
* ACIU1J_09670: branched-chain amino acid ABC transporter permease [K01997]
* ACIU1J_13120: branched-chain amino acid ABC transporter permease [K01997]
* ACIU1J_15185: branched-chain amino acid ABC transporter permease [K01997]
* ACIU1J_15990: branched-chain amino acid ABC transporter permease [K01997]
* ACIU1J_16425: branched-chain amino acid ABC transporter permease [K01997]
* ACIU1J_18080: branched-chain amino acid ABC transporter permease [K01997]
* ACIU1J_18260: branched-chain amino acid ABC transporter permease [K01997]
* ACIU1J_19895: branched-chain amino acid ABC transporter permease LivH [K01997]
* ACIU1J_20075: branched-chain amino acid ABC transporter permease [K01997]
* ACIU1J_20850: branched-chain amino acid ABC transporter permease [K01997]
* ACIU1J_22290: branched-chain amino acid ABC transporter permease [K01997]
* ACIU1J_23755: branched-chain amino acid ABC transporter permease [K01997]
* ACIU1J_23810: branched-chain amino acid ABC transporter permease [K01997]
* ACIU1J_24300: branched-chain amino acid ABC transporter permease [K01997]
* ACIU1J_24740: branched-chain amino acid ABC transporter permease [K01997]
* ACIU1J_26170: branched-chain amino acid ABC transporter permease [K01997]
* ACIU1J_28585: branched-chain amino acid ABC transporter permease [K01997]
* ACIU1J_30550: branched-chain amino acid ABC transporter permease [K01997]
* ACIU1J_03880: branched-chain amino acid ABC transporter permease [K01998]
* ACIU1J_08850: branched-chain amino acid ABC transporter permease [K01998]
* ACIU1J_13125: branched-chain amino acid ABC transporter permease [K01998]
* ACIU1J_15190: branched-chain amino acid ABC transporter permease [K01998]
* ACIU1J_15995: branched-chain amino acid ABC transporter permease [K01998]
* ACIU1J_16430: ATP-binding cassette domain-containing protein [K01995]
* ACIU1J_18075: ATP-binding cassette domain-containing protein [K01995]
* ACIU1J_18255: branched-chain amino acid ABC transporter permease [K01998]
* livM (ACIU1J_19890): (GenBank) high-affinity branched-chain amino acid ABC transporter permease LivM [K01998]
* livM (ACIU1J_20070): (GenBank) high-affinity branched-chain amino acid ABC transporter permease LivM [K01998]
* ACIU1J_20855: branched-chain amino acid ABC transporter permease [K01998]
* ACIU1J_22295: branched-chain amino acid ABC transporter permease [K01998]
* ACIU1J_23760: ATP-binding cassette domain-containing protein [K01995]
* ACIU1J_23815: ATP-binding cassette domain-containing protein [K01995]
* ACIU1J_24295: branched-chain amino acid ABC transporter permease [K01998]
* ACIU1J_24745: branched-chain amino acid ABC transporter permease [K01998]
* ACIU1J_26175: branched-chain amino acid ABC transporter permease [K01998]
* ACIU1J_28580: branched-chain amino acid ABC transporter permease [K01998]
* ACIU1J_30555: branched-chain amino acid ABC transporter permease [K01998]
* ACIU1J_08855: ABC transporter ATP-binding protein [K01995]
* ACIU1J_09390: ABC transporter ATP-binding protein [K01995]
* ACIU1J_15175: ABC transporter ATP-binding protein [K01995]
* ACIU1J_16000: ABC transporter ATP-binding protein [K01995]
* ACIU1J_18270: ABC transporter ATP-binding protein [K01995]
* ACIU1J_19885: ABC transporter ATP-binding protein [K01995]
* ACIU1J_20065: ABC transporter ATP-binding protein [K01995]
* ACIU1J_20640: ABC transporter ATP-binding protein [K01995]
* ACIU1J_20860: ABC transporter ATP-binding protein [K01995]
* ACIU1J_22300: ABC transporter ATP-binding protein [K01995]
* ACIU1J_24290: ABC transporter ATP-binding protein [K01995]
* ACIU1J_24750: ABC transporter ATP-binding protein [K01995]
* ACIU1J_26180: ABC transporter ATP-binding protein [K01995]
* ACIU1J_28575: ABC transporter ATP-binding protein [K01995]
* ACIU1J_30560: ABC transporter ATP-binding protein [K01995]
* ACIU1J_08860: ABC transporter ATP-binding protein [K01996]
* ACIU1J_09395: ABC transporter ATP-binding protein [K01996]
* ACIU1J_13135: ABC transporter ATP-binding protein [K01996]
* ACIU1J_15180: ABC transporter ATP-binding protein [K01996]
* ACIU1J_15975: ABC transporter ATP-binding protein [K01996]
* ACIU1J_16435: ABC transporter ATP-binding protein [K01996]
* ACIU1J_18070: ABC transporter ATP-binding protein [K01996]
* ACIU1J_18245: ABC transporter ATP-binding protein [K01996]
* ACIU1J_19880: ABC transporter ATP-binding protein [K01996]
* ACIU1J_20060: ABC transporter ATP-binding protein [K01996]
* ACIU1J_20645: ABC transporter ATP-binding protein [K01996]
* ACIU1J_20865: ABC transporter ATP-binding protein [K01996]
* ACIU1J_22305: ABC transporter ATP-binding protein [K01996]
* ACIU1J_23765: ABC transporter ATP-binding protein [K01996]
* ACIU1J_23820: ABC transporter ATP-binding protein [K01996]
* ACIU1J_24285: ABC transporter ATP-binding protein [K01996]
* ACIU1J_24755: ABC transporter ATP-binding protein [K01996]
* ACIU1J_26185: ABC transporter ATP-binding protein [K01996]
* ACIU1J_28570: ABC transporter ATP-binding protein [K01996]
* ACIU1J_30565: ABC transporter ATP-binding protein [K01996]
* ACIU1J_25375: Ig-like domain-containing protein [K20276]
* ACIU1J_05605: long-chain fatty acid--CoA ligase [K01897; EC 6.2.1.3]
* ACIU1J_10295: long-chain fatty acid--CoA ligase [K01897; EC 6.2.1.3]
* ACIU1J_18265: long-chain fatty acid--CoA ligase [K01897; EC 6.2.1.3]
* ACIU1J_26445: HD-GYP domain-containing protein [K13815]
* ACIU1J_31230: HD-GYP domain-containing protein [K13815]
* ACIU1J_16880: Crp/Fnr family transcriptional regulator [K10914]
* ACIU1J_17175: Crp/Fnr family transcriptional regulator [K10914]
* ACIU1J_27535: Crp/Fnr family transcriptional regulator [K10914]
* ribA (ACIU1J_11855): (GenBank) GTP cyclohydrolase II [K01497; EC 3.5.4.25]
* ribD (ACIU1J_06900): (GenBank) bifunctional diaminohydroxyphosphoribosylaminopyrimidine deaminase/5-amino-6-(5-phosphoribosylamino)uracil reductase RibD [K11752; EC 3.5.4.26, 1.1.1.193]
* ACIU1J_28325: efflux RND transporter periplasmic adaptor subunit [K18306]
* ACIU1J_28330: multidrug efflux RND transporter permease subunit [K18307]
* ACIU1J_26510: efflux transporter outer membrane subunit [K18139]
* ACIU1J_11905: ABC transporter permease subunit [K15581]
* ACIU1J_11895: oligopeptide/dipeptide ABC transporter ATP-binding protein [K10823]
* ACIU1J_00475: ABC transporter substrate-binding protein [K02035]
* ACIU1J_00805: ABC transporter substrate-binding protein [K02035]
* ACIU1J_10640: ABC transporter substrate-binding protein [K02035]
* ACIU1J_15725: ABC transporter substrate-binding protein [K02035]
* ACIU1J_16480: ABC transporter substrate-binding protein [K02035]
* ACIU1J_21910: ABC transporter substrate-binding protein [K02035]
* ACIU1J_24235: ABC transporter substrate-binding protein [K02035]
* ACIU1J_00470: ABC transporter permease [K02033]
* ACIU1J_09925: ABC transporter permease [K02033]
* ACIU1J_10645: ABC transporter permease [K02033]
* ACIU1J_15720: ABC transporter permease [K02033]
* ACIU1J_16485: ABC transporter permease [K02033]
* ACIU1J_21915: ABC transporter permease [K02033]
* ACIU1J_24230: ABC transporter permease [K02033]
* ACIU1J_00465: ABC transporter permease [K02034]
* nikC (ACIU1J_09920): (GenBank) nickel transporter permease [K02034]
* ACIU1J_10650: ABC transporter permease [K02034]
* ACIU1J_15715: ABC transporter permease [K02034]
* ACIU1J_16490: ABC transporter permease [K02034]
* ACIU1J_21920: ABC transporter permease [K02034]
* ACIU1J_24225: ABC transporter permease [K02034]
* ACIU1J_00435: ABC transporter ATP-binding protein [K02031]
* ACIU1J_09915: ABC transporter ATP-binding protein [K02031]
* ACIU1J_15730: dipeptide ABC transporter ATP-binding protein [K02031]
* ACIU1J_16495: ABC transporter ATP-binding protein [K02031]
* ACIU1J_21925: ABC transporter ATP-binding protein [K02031]
* ACIU1J_24220: ABC transporter ATP-binding protein [K02031]
* ACIU1J_00430: ABC transporter ATP-binding protein [K02032]
* ACIU1J_09910: ABC transporter ATP-binding protein [K02032]
* ACIU1J_16500: ABC transporter ATP-binding protein [K02032]
* ACIU1J_24215: ABC transporter ATP-binding protein [K02032]
* yidC (ACIU1J_00915): (GenBank) membrane protein insertase YidC [K03217]
* secD (ACIU1J_04480): (GenBank) protein translocase subunit SecD [K12257]
* secE (ACIU1J_09320): (GenBank) preprotein translocase subunit SecE [K03073]
* secG (ACIU1J_14510): (GenBank) preprotein translocase subunit SecG [K03075]
* secY (ACIU1J_09150): (GenBank) preprotein translocase subunit SecY [K03076]
* yajC (ACIU1J_04475): (GenBank) preprotein translocase subunit YajC [K03210]
* secA (ACIU1J_12755): (GenBank) preprotein translocase subunit SecA [K03070; EC 7.4.2.8]
* ftsY (ACIU1J_07470): (GenBank) signal recognition particle-docking protein FtsY [K03110]
* ffh (ACIU1J_00880): (GenBank) signal recognition particle protein [K03106; EC 3.6.5.4]
